Organism: Haliangium ochraceum DSM 14365. Proteins placed by automatic annotation (unreviewed entries).

Sub-pathway: N-formimidoyl-L-glutamate from L-histidine
Step 1 of 3: histidine ammonia-lyase (EC 4.3.1.3). Genes: hutH (Hoch_3903, D0LZE0)
  L-histidine = trans-urocanate + NH4(+) [RHEA:21232]
Step 2 of 3: urocanate hydratase (EC 4.2.1.49). Genes: Hoch_5764 (D0LH96)
  4-imidazolone-5-propanoate = trans-urocanate + H2O [RHEA:13101]
Step 3 of 3: imidazolonepropionase (EC 3.5.2.7). Genes: Hoch_3904 (D0LZE1)
  4-imidazolone-5-propanoate + H2O = N-formimidoyl-L-glutamate [RHEA:23660]

Pathway: L-histidine degradation into L-glutamate (amino-acid degradation) in Haliangium ochraceum DSM 14365.
